One subsystem of Corynebacterium-Pseudopelargi (paromita98/RECONSTRUCTION-OF-GENOME-SCALE-METABOLIC-MODEL), a genome-scale metabolic model of Corynebacterium pseudopelargi: 3 reactions and 2 genes.

- NH3 + ATP + L-Glutamate → Phosphate + H+ + ADP + L-Glutamine in the cytosol. L-Glutamate:ammonia ligase (ADP-forming) (EC 6.3.1.2), encoded by NZ_CP033898_1_734290_735621 or NZ_CP033898_1_762001_760568.
- NH3 + ATP + Undecaprenyl-diphospho-N-acetylmuramoyl-(N-acetylglucosamine)-L-alanyl-D-glutamyl-L-lysyl-D-alanyl-D-alanine → Phosphate + H+ + ADP + Undecaprenyl-diphospho-N-acetylmuramoyl-(N-acetylglucosamine)-L-alanyl-D-glutaminyl-L-lysyl-D-alanyl-D-alanine in the cytosol. glutamine synthetase, putative (EC 6.3.1.2), encoded by NZ_CP033898_1_734290_735621 or NZ_CP033898_1_762001_760568.
- NH3 + ATP + Undecaprenyl-diphospho-N-acetylmuramoyl--N-acetylglucosamine-L-ala-D-glu-meso-2-6-diaminopimeloyl-D-ala-D-ala → Phosphate + H+ + ADP + Undecaprenyl-diphospho-N-acetylmuramoyl-(N-acetylglucosamine)-L-alanyl-D-glutaminyl-meso-2,6-diaminopimeloyl-D-alanyl-D-alanine in the cytosol. glutamine synthetase, putative (EC 6.3.1.2), encoded by NZ_CP033898_1_734290_735621 or NZ_CP033898_1_762001_760568.

Genes: NZ_CP033898_1_734290_735621, NZ_CP033898_1_762001_760568

Subsystem: L-glutamine biosynthesis I